DNA replication in Paenibacillus stellifer

Class: Genetic information processing. Proteins placed by automatic annotation (unreviewed entries).

Member: ribonucleoside-diphosphate reductase (EC 1.17.4.1). Genes: PSTEL_02550 (A0A089LMP1), PSTEL_02555 (A0A089LSG7)
  a 2'-deoxyribonucleoside 5'-diphosphate + [thioredoxin]-disulfide + H2O = a ribonucleoside 5'-diphosphate + [thioredoxin]-dithiol [RHEA:23252]
